N(7)-methylguanine-tRNA biosynthesis in Altererythrobacter ishigakiensis

Class: tRNA modification. Proteins placed by automatic annotation (unreviewed entries).

Member: tRNA (guanine(46)-N(7))-methyltransferase (EC 2.1.1.33). Genes: trmB (JN10_0046, A0A562US43)
  guanosine(46) in tRNA + S-adenosyl-L-methionine = N(7)-methylguanosine(46) in tRNA + S-adenosyl-L-homocysteine [RHEA:42708]
